# External stimuli response > pathogen > effector-triggered immunity (ETI) network > RIN4-RPM1 immune signalling > RIN4-protein kinase (RIPK)

Organism: Olea europaea
Source: MapMan bin assignment (PLAZA 5.0)

Genes assigned to this bin (4):
- Oeu000409.1
- Oeu036220.1
- Oeu020350.1
- Oeu007414.1

Identifier: 26.9.2.2.3
Parent bin: External stimuli response > pathogen > effector-triggered immunity (ETI) network > RIN4-RPM1 immune signalling
